# Terpenoid backbone biosynthesis - Candidatus Paracaedimonas acanthamoebae
KEGG pathway caq00900
Organism: Candidatus Paracaedimonas acanthamoebae (Prokaryotes > Bacteria > Alphaproteobacteria > Paracaedimonas)
Projected from a reference pathway through KEGG orthologs, so not all of it need apply to this organism.
Class: Metabolism > Metabolism of terpenoids and polyketides

Terpenoids, also known as isoprenoids, are a large class of natural products consisting of isoprene (C5) units. There are two biosynthetic pathways, the mevalonate pathway and the non-mevalonate pathway or the MEP/DOXP pathway, for the terpenoid building blocks: isopentenyl diphosphate (IPP) and dimethylallyl diphosphate (DMAPP). The action of prenyltransferases then generates higher-order building blocks: geranyl diphosphate (GPP), farsenyl diphosphate (FPP), and geranylgeranyl diphosphate (GGPP), which are the precursors of monoterpenoids (C10), sesquiterpenoids (C15), and diterpenoids (C20), respectively. Condensation of these building blocks gives rise to the precursors of sterols (C30) and carotenoids (C40). The MEP/DOXP pathway is absent in higher animals and fungi, but in green plants the MEP/DOXP and mevalonate pathways co-exist in separate cellular compartments. The MEP/DOXP pathway, operating in the plastids, is responsible for the formation of essential oil monoterpenes and linalyl acetate, some sesquiterpenes, diterpenes, and carotenoids and phytol. The mevalonate pathway, operating in the cytosol, gives rise to triterpenes, sterols, and most sesquiterpenes.

Reactions
- Acetyl-CoA <=> Acetoacetyl-CoA. 2 Acetyl-CoA <=> CoA + Acetoacetyl-CoA (R00238, EC 2.3.1.9). Catalysed by acetyl-CoA C-acetyltransferase: IM40_05760.
- trans,trans-Farnesyl diphosphate => di-trans,poly-cis-Undecaprenyl diphosphate. trans,trans-Farnesyl diphosphate + 8 Isopentenyl diphosphate <=> di-trans,poly-cis-Undecaprenyl diphosphate + 8 Diphosphate (R06447, EC 2.5.1.31). Catalysed by undecaprenyl diphosphate synthase: IM40_04525.
- trans,trans-Farnesyl diphosphate => all-trans-Octaprenyl diphosphate. trans,trans-Farnesyl diphosphate + 5 Isopentenyl diphosphate <=> all-trans-Octaprenyl diphosphate + 5 Diphosphate (R09248, EC 2.5.1.90). Catalysed by octaprenyl-diphosphate synthase: IM40_00380.
